# Virion - Human immunodeficiency virus - Caloenas nicobarica (Nicobar pigeon)
KEGG pathway cnic03260
Organism: Caloenas nicobarica (Nicobar pigeon) (Eukaryotes > Animals > Birds > other Neoaves)
Derived from the reference map by orthology, which does not show that the pathway is active here.
Only part of this genome's gene assignments is listed here.
Class: Genetic Information Processing > Information processing in viruses

[Genes]
CXCR4 (135990396): C-X-C chemokine receptor type 4 [K04189]
135997871: T-cell surface glycoprotein CD4 [K06454]
136000994: C-type lectin domain family 4 member L/M [K06563]
